Cholesterol biosynthesis in Hypsibius exemplaris

Class: Steroid biosynthesis. Proteins placed by automatic annotation (unreviewed entries).

Member: diphosphomevalonate decarboxylase (EC 4.1.1.33). Genes: BV898_04671 (A0A1W0X1U4)
  (R)-5-diphosphomevalonate + ATP = isopentenyl diphosphate + ADP + CO2 + phosphate [RHEA:23732]
Other members. Genes: BV898_09941 (A0A1W0WKW1)
